L-leucine degradation in Pluvianellus socialis

Class: Amino-acid degradation. Proteins placed by automatic annotation (unreviewed entries).

Sub-pathway: (S)-3-hydroxy-3-methylglutaryl-CoA from 3-isovaleryl-CoA
Step 1 of 3: isovaleryl-CoA dehydrogenase (EC 1.3.8.4); short-chain acyl-CoA dehydrogenase (EC 1.3.8.1). Genes: Ivd (PLUSOC_R04980, A0A7L3CYB9)
  3-methylbutanoyl-CoA + oxidized [electron-transfer flavoprotein] + H(+) = 3-methylbut-2-enoyl-CoA + reduced [electron-transfer flavoprotein] [RHEA:12276]
  pentanoyl-CoA + oxidized [electron-transfer flavoprotein] + H(+) = (2E)-pentenoyl-CoA + reduced [electron-transfer flavoprotein] [RHEA:43456]
  butanoyl-CoA + oxidized [electron-transfer flavoprotein] + H(+) = (2E)-butenoyl-CoA + reduced [electron-transfer flavoprotein] [RHEA:24004]
  hexanoyl-CoA + oxidized [electron-transfer flavoprotein] + H(+) = (2E)-hexenoyl-CoA + reduced [electron-transfer flavoprotein] [RHEA:43464]
Step 2 of 3: methylcrotonoyl-CoA carboxylase (EC 6.4.1.4). Genes: Mccc2_0 (PLUSOC_R09116, A0A7L3CWC6), Mccc2_1 (PLUSOC_R12822, A0A7L3DC68)
  3-methylbut-2-enoyl-CoA + hydrogencarbonate + ATP = 3-methyl-(2E)-glutaconyl-CoA + ADP + phosphate + H(+) [RHEA:13589]
